L-asparagine biosynthesis in Trogon melanurus

Class: Amino-acid biosynthesis. Proteins placed by automatic annotation (unreviewed entries).

Sub-pathway: L-asparagine from L-aspartate (L-Gln route)
Step 1 of 1: asparagine synthase (glutamine-hydrolyzing) (EC 6.3.5.4). Genes: Asns (TROMEL_R10094, A0A7L0EJ08)
  L-aspartate + L-glutamine + ATP + H2O = L-asparagine + L-glutamate + AMP + diphosphate + H(+) [RHEA:12228]
